A KEGG organism pathway
Organism: Panthera uncia (snow leopard) (Eukaryotes > Animals > Mammals > Carnivora)
Genes are placed on KEGG's reference pathway by orthology. The organism may not use every step.

## Interactions and regulation (reference wiring, genes placed by orthology)
- Key: -> activation, -| inhibition, => induced expression, =| repressed expression, --- binding, -+- dissociation, ..> indirect effect, -/- lost interaction, ... state change.
- LYN phosphorylates CD79A, CD79B, BTK, SYK and CD19
- LYN -> DAPP1 (phosphorylation)
- LYN -> BANK1
- SYK phosphorylates BLNK and PLCG2
- SYK -> PIK3AP1 (phosphorylation)
- BLNK --- BTK; GRB2
- BTK phosphorylates PLCG2
- PLCG2 --- BLNK
- PLCG2 is linked to RASGRP3 and PRKCB via Diacylglycerol
- PLCG2 -> D-myo-Inositol 1,4,5-trisphosphate
- PRKCB -> CARD11 (phosphorylation)
- RASGRP3 -> HRAS/KRAS/NRAS
- HRAS/KRAS/NRAS ..> FOS/JUN
- HRAS/KRAS/NRAS -> RAF1
- RAF1 -> MAP2K1/125918032 [MAP2K2]/125918034 [MAP2K2] (phosphorylation)
- MAP2K1/125918032 [MAP2K2]/125918034 [MAP2K2] -> MAPK1/MAPK3 (phosphorylation)
- MAPK1/MAPK3 -> FOS/JUN (phosphorylation)
- GRB2 --- SOS2/125917913 [SOS]/125917917 [SOS]
- SOS2/125917913 [SOS]/125917917 [SOS] -> RASGRP3
- PIK3AP1 --- PIK3CD group (PIK3CD, PIK3CB, PIK3CA, PIK3R3, PIK3R2, PIK3R1)
- PIK3CD group is linked to AKT1/AKT2/AKT3 via Phosphatidylinositol-3,4,5-trisphosphate
- AKT1/AKT2/AKT3 -| GSK3B (phosphorylation)
- AKT1/AKT2/AKT3 phosphorylates the complex of IKBKB + IKBKG + CHUK
- DAPP1 -> RAC1/RAC2/RAC3
- BANK1 --- PLCG2
- CD19 -> PIK3CD group; VAV3/VAV2/VAV1
- 125918213 [PTPN6]/125918219 [PTPN6] --- LILRA5 group (LILRA5, 125915501 [LILR], 125915507 [LILR], 125915515 [LILR], 125915578 [LILR]); CD22; CD72
- 125918213 [PTPN6]/125918219 [PTPN6] -| BTK; SYK (dephosphorylation)
- 125917030 [BLK]/125917031 [BLK] --- BANK1
- 125917030 [BLK]/125917031 [BLK] -> PLCG2 (phosphorylation)
- VAV3/VAV2/VAV1 --- BLNK
- VAV3/VAV2/VAV1 -> RAC1/RAC2/RAC3
- Calcium cation -> PPP3CA group (PPP3CA, PPP3CC, PPP3CB, PPP3R2, PPP3R1)
- PPP3CA group dephosphorylates NFATC2/NFATC1/NFATC3
- INPP5D/INPPL1 --- 125925565 [FCGR2B]
- INPP5D/INPPL1 -| Phosphatidylinositol-3,4,5-trisphosphate (dephosphorylation)
- the complex of MALT1 + BCL10 + CARD11 -> IKBKG (ubiquitination)
- IKBKB phosphorylates NFKBIB group (NFKBIB, NFKBIA, NFKBIE, 125911398 [NFKBIB])
- NFKBIB group -+- NFKB1/RELA

## Genes
- AKT1 (125909102): RAC-alpha serine/threonine-protein kinase [K04456; EC 2.7.11.1]
- FOS (125909334): protein c-Fos [K04379]
- SOS2 (125909520): son of sevenless [K03099]
- NFKBIA (125909567): NF-kappa-B inhibitor alpha [K04734]
- MAP2K1 (125910082): dual specificity mitogen-activated protein kinase kinase 1 [K04368; EC 2.7.12.2]
- INPP5D (125911056): phosphatidylinositol 3,4,5-trisphosphate 5-phosphatase 1 isoform X1 [K03084; EC 3.1.3.86]
- 125911398: LOW QUALITY PROTEIN: NF-kappa-B inhibitor beta-like [K02581]
- CD81 (125911573): CD81 antigen isoform X1 [K06508]
- RELA (125912163): transcription factor p65 [K04735]
- NRAS (125912218): GTPase NRas [K07828]
- VAV3 (125912322): guanine nucleotide exchange factor VAV [K05730]
- JUN (125912547): transcription factor Jun [K04448]
- PIK3CD (125913143): LOW QUALITY PROTEIN: phosphatidylinositol 4,5-bisphosphate 3-kinase catalytic subunit delta isoform [K00922; EC 2.7.1.153]
- BCL10 (125913387): B-cell CLL/lymphoma 10 [K07368]
- PIK3R3 (125913493): phosphatidylinositol 3-kinase regulatory subunit gamma isoform X1 [K02649]
- MALT1 (125914725): mucosa-associated lymphoid tissue lymphoma translocation protein 1 [K07369; EC 3.4.22.-]
- NFATC1 (125914768): nuclear factor of activated T-cells, cytoplasmic 1 isoform X1 [K04446]
- MAPK1 (125914884): mitogen-activated protein kinase 1 isoform X1 [K04371; EC 2.7.11.24]
- CD22 (125915281): B-cell receptor CD22 isoform X1 [K06467]
- NFKBIB (125915462): NF-kappa-B inhibitor beta isoform X1 [K02581]
- 125915501: leukocyte immunoglobulin-like receptor subfamily A member 6 isoform X1 [K06512]
- 125915507: leukocyte immunoglobulin-like receptor subfamily B member 3 isoform X1 [K06512]
- 125915515: leukocyte immunoglobulin-like receptor subfamily A member 6 isoform X1 [K06512]
- 125915578: LOW QUALITY PROTEIN: leukocyte immunoglobulin-like receptor subfamily A member 6 [K06512]
- CD79A (125915761): B-cell antigen receptor complex-associated protein alpha chain [K06506]
- AKT2 (125915806): RAC-beta serine/threonine-protein kinase isoform X1 [K04456; EC 2.7.11.1]
- LILRA5 (125916107): leukocyte immunoglobulin-like receptor subfamily A member 5 [K06512]
- PLCG2 (125916347): 1-phosphatidylinositol 4,5-bisphosphate phosphodiesterase gamma-2 isoform X1 [K05859; EC 3.1.4.11]
- NFATC3 (125916650): nuclear factor of activated T-cells, cytoplasmic 3 [K17333]
- 125917030: tyrosine-protein kinase Blk [K08890; EC 2.7.10.2]
- 125917031: tyrosine-protein kinase Blk [K08890; EC 2.7.10.2]
- 125917913: son of sevenless [K03099]
- 125917917: son of sevenless [K03099]
- 125918032: dual specificity mitogen-activated protein kinase kinase 2 [K04369; EC 2.7.12.2]
- 125918034: dual specificity mitogen-activated protein kinase kinase 2 [K04369; EC 2.7.12.2]
- 125918213: tyrosine-protein phosphatase non-receptor type 6 [K05697; EC 3.1.3.48]
- 125918219: tyrosine-protein phosphatase non-receptor type 6 [K05697; EC 3.1.3.48]
- KRAS (125918906): GTPase KRas isoform X1 [K07827]
- CD72 (125919309): B-cell differentiation antigen CD72 [K06504]
- RAC2 (125919577): Ras-related C3 botulinum toxin substrate 2 [K07860]
- PIK3CB (125921289): phosphatidylinositol 4,5-bisphosphate 3-kinase catalytic subunit beta isoform isoform X1 [K00922; EC 2.7.1.153]
- GSK3B (125921776): glycogen synthase kinase-3 beta isoform X1 [K03083; EC 2.7.11.26]
- PIK3CA (125921850): phosphatidylinositol 4,5-bisphosphate 3-kinase catalytic subunit alpha isoform [K00922; EC 2.7.1.153]
- DAPP1 (125922965): dual adapter for phosphotyrosine and 3-phosphotyrosine and 3-phosphoinositide [K12229]
- PPP3CA (125922973): protein phosphatase 3 catalytic subunit alpha [K04348; EC 3.1.3.16]
- VAV2 (125922995): guanine nucleotide exchange factor VAV [K05730]
- IKBKB (125923306): inhibitor of nuclear factor kappa-B kinase subunit beta isoform X1 [K07209; EC 2.7.11.10]
- PPP3CC (125923333): serine/threonine-protein phosphatase 2B catalytic subunit gamma isoform isoform X1 [K04348; EC 3.1.3.16]
- NFKB1 (125923687): nuclear factor NF-kappa-B p105 subunit isoform X1 [K02580]
- BANK1 (125923689): B-cell scaffold protein with ankyrin repeats [K26239]
- SYK (125924291): tyrosine-protein kinase SYK isoform X1 [K05855; EC 2.7.10.2]
- LYN (125924861): tyrosine-protein kinase Lyn isoform X1 [K05854; EC 2.7.10.2]
- AKT3 (125925091): RAC-gamma serine/threonine-protein kinase isoform X1 [K04456; EC 2.7.11.1]
- CR2 (125925339): complement receptor type 2 isoform X1 [K04012]
- 125925565: low affinity immunoglobulin gamma Fc region receptor II-like isoform X1 [K12560]
- PPP3R2 (125926203): calcineurin subunit B type 2 [K06268]
- GRB2 (125926370): growth factor receptor-bound protein 2 [K04364]
- CD79B (125926680): B-cell antigen receptor complex-associated protein beta chain isoform X1 [K06507]
- RAC3 (125927618): Ras-related C3 botulinum toxin substrate 3 [K07861]
- PRKCB (125927972): protein kinase C beta type isoform X1 [K19662; EC 2.7.11.13]
- CD19 (125928006): B-lymphocyte antigen CD19 isoform X1 [K06465]
- MAPK3 (125928028): mitogen-activated protein kinase 3 isoform X1 [K04371; EC 2.7.11.24]
- RAC1 (125928294): ras-related C3 botulinum toxin substrate 1 isoform X1 [K04392]
- CARD11 (125928592): caspase recruitment domain-containing protein 11 [K07367]
- VAV1 (125928936): guanine nucleotide exchange factor VAV [K05730]
- PIK3R2 (125929237): phosphatidylinositol 3-kinase regulatory subunit beta isoform X1 [K02649]
- RAF1 (125930728): RAF proto-oncogene serine/threonine-protein kinase isoform X1 [K04366; EC 2.7.11.1]
- BTK (125931830): tyrosine-protein kinase BTK isoform X1 [K07370; EC 2.7.10.2]
- IKBKG (125932096): inhibitor of nuclear factor kappa-B kinase subunit gamma [K07210]
- PPP3CB (125932723): serine/threonine-protein phosphatase 2B catalytic subunit beta isoform isoform X1 [K04348; EC 3.1.3.16]
- CHUK (125932873): inhibitor of nuclear factor kappa-B kinase subunit alpha isoform X1 [K04467; EC 2.7.11.10]
- PIK3AP1 (125933410): phosphoinositide 3-kinase adapter protein 1 [K12230]
- BLNK (125933413): B-cell linker protein [K07371]
- PIK3R1 (125935698): phosphatidylinositol 3-kinase regulatory subunit alpha isoform X1 [K02649]
- NFATC2 (125936041): nuclear factor of activated T-cells, cytoplasmic 2 isoform X1 [K17332]
- PPP3R1 (125937053): calcineurin subunit B type 1 isoform X1 [K06268]
- INPPL1 (125937311): phosphatidylinositol 3,4,5-trisphosphate 5-phosphatase 2 isoform X1 [K15909; EC 3.1.3.86]
- RASGRP3 (125937543): RAS guanyl-releasing protein 3 [K12362]
- HRAS (125937753): GTPase HRas isoform X1 [K02833]
- NFKBIE (125937893): NF-kappa-B inhibitor epsilon [K05872]

## Compounds on the reference map, across all species
Calcium cation; Diacylglycerol; D-myo-Inositol 1,4,5-trisphosphate; Phosphatidylinositol-3,4,5-trisphosphate

This pathway is B cell receptor signaling pathway - Panthera uncia (snow leopard).
KEGG pathway puc04662
Class: Organismal Systems > Immune system

B cells are an important component of adaptive immunity. They produce and secrete millions of different antibody molecules, each of which recognizes a different (foreign) antigen. The B cell receptor (BCR) is an integral membrane protein complex that is composed of two immunoglobulin (Ig) heavy chains, two Ig light chains and two heterodimers of Ig-alpha and Ig-beta. After BCR ligation by antigen, three main protein tyrosine kinases (PTKs) -the SRC-family kinase LYN, SYK and the TEC-family kinase BTK- are activated. Phosphatidylinositol 3-kinase (PI3K) and phospholipase C-gamma 2 (PLC-gamma 2) are important downstream effectors of BCR signalling. This signalling ultimately results in the expression of immediate early genes that further activate the expression of other genes involved in B cell proliferation, differentiation and Ig production as well as other processes.

## Related pathways
- MAPK signaling pathway; Calcium signaling pathway; NF-kappa B signaling pathway; Ubiquitin mediated proteolysis; PI3K-Akt signaling pathway; Complement and coagulation cascades; Regulation of actin cytoskeleton
